Methylamine degradation in Pseudosporangium ferrugineum

Class: One-carbon metabolism. Proteins placed by automatic annotation (unreviewed entries).

Other members. Genes: CLV70_1217 (A0A2T0RIQ3)
